Glycerol degradation via glycerol kinase pathway in Photorhabdus asymbiotica subsp. asymbiotica ATCC 43949

Class: Polyol metabolism. Proteins placed by automatic annotation (unreviewed entries).

Sub-pathway: sn-glycerol 3-phosphate from glycerol
Step 1 of 1: glycerol kinase (EC 2.7.1.30). Genes: glpK (PAU_04257, B6VLU5)
  glycerol + ATP = sn-glycerol 3-phosphate + ADP + H(+) [RHEA:21644]
